Organism: Glycine max
Source: PlantRegMap (part 2 of 2)
Method: promoter scan with the factor's binding motif, no further support

Genes with the motif in their promoter, continued:
Glyma.10G156700, Glyma.10G159300, Glyma.10G160200, Glyma.10G162500, Glyma.10G163400, Glyma.10G165700, Glyma.10G168600, Glyma.10G169000, Glyma.10G170000, Glyma.10G178500, Glyma.10G178600, Glyma.10G179500, Glyma.10G181100, Glyma.10G181900, Glyma.10G182700, Glyma.10G183300, Glyma.10G185300, Glyma.10G191200, Glyma.10G192200, Glyma.10G194200, Glyma.10G196300, Glyma.10G197200, Glyma.10G199500, Glyma.10G201500, Glyma.10G204700,
Glyma.10G204800, Glyma.10G205500, Glyma.10G207100, Glyma.10G207600, Glyma.10G210600, Glyma.10G211800, Glyma.10G212300, Glyma.10G215000, Glyma.10G215100, Glyma.10G216600, Glyma.10G217900, Glyma.10G219200, Glyma.10G219400, Glyma.10G220800, Glyma.10G222200, Glyma.10G223900, Glyma.10G224400, Glyma.10G227000, Glyma.10G228800, Glyma.10G229800, Glyma.10G237300, Glyma.10G238900, Glyma.10G239800, Glyma.10G244200, Glyma.10G245300,
Glyma.10G247300, Glyma.10G250000, Glyma.10G251100, Glyma.10G251500, Glyma.10G253600, Glyma.10G257100, Glyma.10G261500, Glyma.10G261800, Glyma.10G264300, Glyma.10G267500, Glyma.10G270200, Glyma.10G272800, Glyma.10G274200, Glyma.10G275300, Glyma.10G281400, Glyma.10G283800, Glyma.10G284800, Glyma.10G284900, Glyma.10G291300, Glyma.10G291800, Glyma.10G292900, Glyma.10G293400, Glyma.10G297300, Glyma.10G298400, Glyma.11G000900,
Glyma.11G003300, Glyma.11G008300, Glyma.11G009400, Glyma.11G014500, Glyma.11G014900, Glyma.11G019100, Glyma.11G020200, Glyma.11G020800, Glyma.11G026400, Glyma.11G028100, Glyma.11G039200, Glyma.11G046000, Glyma.11G048100, Glyma.11G049900, Glyma.11G054000, Glyma.11G054700, Glyma.11G054800, Glyma.11G055800, Glyma.11G067100, Glyma.11G068700, Glyma.11G072400, Glyma.11G075000, Glyma.11G075800, Glyma.11G079300, Glyma.11G081000,
Glyma.11G084500, Glyma.11G087900, Glyma.11G090400, Glyma.11G092100, Glyma.11G092200, Glyma.11G093700, Glyma.11G101700, Glyma.11G103500, Glyma.11G112800, Glyma.11G118900, Glyma.11G119000, Glyma.11G119600, Glyma.11G120400, Glyma.11G126500, Glyma.11G128100, Glyma.11G130900, Glyma.11G131200, Glyma.11G132300, Glyma.11G132600, Glyma.11G137000, Glyma.11G137200, Glyma.11G144400, Glyma.11G153500, Glyma.11G154200, Glyma.11G157000,
Glyma.11G158800, Glyma.11G160000, Glyma.11G161300, Glyma.11G161400, Glyma.11G163900, Glyma.11G164500, Glyma.11G165700, Glyma.11G167800, Glyma.11G169500, Glyma.11G169700, Glyma.11G170000, Glyma.11G170300, Glyma.11G170800, Glyma.11G171400, Glyma.11G172100, Glyma.11G181500, Glyma.11G186200, Glyma.11G191800, Glyma.11G194300, Glyma.11G196900, Glyma.11G199100, Glyma.11G199300, Glyma.11G199700, Glyma.11G205000, Glyma.11G205300,
Glyma.11G206600, Glyma.11G210800, Glyma.11G212200, Glyma.11G215700, Glyma.11G219400, Glyma.11G220900, Glyma.11G222800, Glyma.11G223500, Glyma.11G226200, Glyma.11G232000, Glyma.11G245600, Glyma.11G247700, Glyma.11G248800, Glyma.11G252000, Glyma.11G255300, Glyma.12G001300, Glyma.12G003100, Glyma.12G006100, Glyma.12G006600, Glyma.12G006700, Glyma.12G011600, Glyma.12G013100, Glyma.12G013400, Glyma.12G018800, Glyma.12G023800,
Glyma.12G029100, Glyma.12G029300, Glyma.12G030800, Glyma.12G035700, Glyma.12G036100, Glyma.12G037000, Glyma.12G037600, Glyma.12G039000, Glyma.12G042700, Glyma.12G044200, Glyma.12G045500, Glyma.12G048000, Glyma.12G048300, Glyma.12G052000, Glyma.12G057200, Glyma.12G065800, Glyma.12G070900, Glyma.12G071000, Glyma.12G074300, Glyma.12G074500, Glyma.12G076600, Glyma.12G076800, Glyma.12G077200, Glyma.12G077500, Glyma.12G084200,
Glyma.12G084900, Glyma.12G087200, Glyma.12G087500, Glyma.12G089900, Glyma.12G094200, Glyma.12G094600, Glyma.12G098500, Glyma.12G101000, Glyma.12G102400, Glyma.12G105000, Glyma.12G106600, Glyma.12G110400, Glyma.12G111200, Glyma.12G118300, Glyma.12G121100, Glyma.12G127100, Glyma.12G128700, Glyma.12G129300, Glyma.12G134500, Glyma.12G135700, Glyma.12G145300, Glyma.12G146600, Glyma.12G146700, Glyma.12G146900, Glyma.12G147000,
Glyma.12G148700, Glyma.12G157600, Glyma.12G157700, Glyma.12G158300, Glyma.12G159000, Glyma.12G165000, Glyma.12G168300, Glyma.12G169100, Glyma.12G173300, Glyma.12G174500, Glyma.12G174700, Glyma.12G177700, Glyma.12G182000, Glyma.12G182600, Glyma.12G183200, Glyma.12G185400, Glyma.12G190900, Glyma.12G191400, Glyma.12G192800, Glyma.12G198200, Glyma.12G200300, Glyma.12G213100, Glyma.12G217300, Glyma.12G224000, Glyma.12G225500,
Glyma.12G225900, Glyma.12G226800, Glyma.12G233800, Glyma.12G235300, Glyma.12G236100, Glyma.12G236300, Glyma.12G240100, Glyma.13G003600, Glyma.13G003800, Glyma.13G004700, Glyma.13G004900, Glyma.13G005800, Glyma.13G008400, Glyma.13G008600, Glyma.13G012400, Glyma.13G013600, Glyma.13G014400, Glyma.13G016400, Glyma.13G020100, Glyma.13G020400, Glyma.13G021700, Glyma.13G022500, Glyma.13G024800, Glyma.13G028200, Glyma.13G028400,
Glyma.13G030000, Glyma.13G030100, Glyma.13G030200, Glyma.13G034300, Glyma.13G034500, Glyma.13G034700, Glyma.13G035500, Glyma.13G035800, Glyma.13G041300, Glyma.13G043000, Glyma.13G047100, Glyma.13G047400, Glyma.13G047500, Glyma.13G050200, Glyma.13G050300, Glyma.13G051700, Glyma.13G052100, Glyma.13G053100, Glyma.13G053300, Glyma.13G054300, Glyma.13G055700, Glyma.13G059300, Glyma.13G062500, Glyma.13G064000, Glyma.13G070600,
Glyma.13G073100, Glyma.13G073500, Glyma.13G073600, Glyma.13G074000, Glyma.13G074800, Glyma.13G083900, Glyma.13G085600, Glyma.13G088100, Glyma.13G089500, Glyma.13G095900, Glyma.13G097000, Glyma.13G097600, Glyma.13G104300, Glyma.13G110300, Glyma.13G110600, Glyma.13G113100, Glyma.13G113800, Glyma.13G115000, Glyma.13G116500, Glyma.13G120500, Glyma.13G122100, Glyma.13G124000, Glyma.13G124300, Glyma.13G125200, Glyma.13G133500,
Glyma.13G135300, Glyma.13G135600, Glyma.13G140900, Glyma.13G141500, Glyma.13G141700, Glyma.13G144800, Glyma.13G145200, Glyma.13G148800, Glyma.13G150000, Glyma.13G151200, Glyma.13G160900, Glyma.13G161100, Glyma.13G161200, Glyma.13G163500, Glyma.13G165200, Glyma.13G168900, Glyma.13G169000, Glyma.13G169800, Glyma.13G178500, Glyma.13G187000, Glyma.13G187300, Glyma.13G189500, Glyma.13G190500, Glyma.13G196900, Glyma.13G200100,
Glyma.13G201800, Glyma.13G203800, Glyma.13G205400, Glyma.13G210900, Glyma.13G211500, Glyma.13G212000, Glyma.13G212500, Glyma.13G212800, Glyma.13G216400, Glyma.13G218100, Glyma.13G221500, Glyma.13G221600, Glyma.13G230200, Glyma.13G238200, Glyma.13G240600, Glyma.13G244100, Glyma.13G250600, Glyma.13G251200, Glyma.13G252600, Glyma.13G257100, Glyma.13G259600, Glyma.13G260900, Glyma.13G262400, Glyma.13G263000, Glyma.13G264600,
Glyma.13G265200, Glyma.13G265800, Glyma.13G269400, Glyma.13G274200, Glyma.13G274600, Glyma.13G275000, Glyma.13G275300, Glyma.13G275800, Glyma.13G280200, Glyma.13G284800, Glyma.13G286300, Glyma.13G286700, Glyma.13G288600, Glyma.13G289200, Glyma.13G290100, Glyma.13G292200, Glyma.13G294400, Glyma.13G303800, Glyma.13G304700, Glyma.13G305200, Glyma.13G306100, Glyma.13G308500, Glyma.13G309300, Glyma.13G312500, Glyma.13G312600,
Glyma.13G319600, Glyma.13G324900, Glyma.13G326700, Glyma.13G330500, Glyma.13G333900, Glyma.13G335500, Glyma.13G336600, Glyma.13G336700, Glyma.13G337800, Glyma.13G345000, Glyma.13G345800, Glyma.13G350900, Glyma.13G351100, Glyma.13G352600, Glyma.13G354600, Glyma.13G355700, Glyma.13G357200, Glyma.13G358200, Glyma.13G362300, Glyma.13G367800, Glyma.13G367900, Glyma.13G371500, Glyma.14G008300, Glyma.14G009000, Glyma.14G013400,
Glyma.14G014700, Glyma.14G018300, Glyma.14G021600, Glyma.14G023600, Glyma.14G024600, Glyma.14G025900, Glyma.14G027900, Glyma.14G033500, Glyma.14G034200, Glyma.14G035000, Glyma.14G035300, Glyma.14G036200, Glyma.14G040100, Glyma.14G047000, Glyma.14G048500, Glyma.14G050900, Glyma.14G054400, Glyma.14G061500, Glyma.14G064600, Glyma.14G072100, Glyma.14G074600, Glyma.14G075700, Glyma.14G075900, Glyma.14G076300, Glyma.14G076600,
Glyma.14G078000, Glyma.14G083300, Glyma.14G083500, Glyma.14G084700, Glyma.14G084900, Glyma.14G086200, Glyma.14G086400, Glyma.14G088300, Glyma.14G090000, Glyma.14G090600, Glyma.14G096000, Glyma.14G096700, Glyma.14G097000, Glyma.14G098200, Glyma.14G104300, Glyma.14G107100, Glyma.14G107200, Glyma.14G114100, Glyma.14G117900, Glyma.14G126800, Glyma.14G127500, Glyma.14G127800, Glyma.14G128700, Glyma.14G132400, Glyma.14G135000,
Glyma.14G135100, Glyma.14G135300, Glyma.14G137200, Glyma.14G138500, Glyma.14G147000, Glyma.14G147100, Glyma.14G151500, Glyma.14G154300, Glyma.14G156000, Glyma.14G158100, Glyma.14G158800, Glyma.14G164700, Glyma.14G166500, Glyma.14G167500, Glyma.14G169900, Glyma.14G170300, Glyma.14G172200, Glyma.14G175400, Glyma.14G181800, Glyma.14G182100, Glyma.14G185300, Glyma.14G186400, Glyma.14G191300, Glyma.14G196700, Glyma.14G197800,
Glyma.14G198000, Glyma.14G200200, Glyma.14G201300, Glyma.14G202100, Glyma.14G207000, Glyma.14G208100, Glyma.14G212700, Glyma.14G220100, Glyma.14G222300, Glyma.15G001400, Glyma.15G002300, Glyma.15G003400, Glyma.15G005100, Glyma.15G009700, Glyma.15G010200, Glyma.15G013400, Glyma.15G013500, Glyma.15G013600, Glyma.15G016000, Glyma.15G019100, Glyma.15G023500, Glyma.15G030100, Glyma.15G031400, Glyma.15G033600, Glyma.15G034500,
Glyma.15G037200, Glyma.15G040300, Glyma.15G042100, Glyma.15G043400, Glyma.15G044800, Glyma.15G045600, Glyma.15G051800, Glyma.15G052400, Glyma.15G052700, Glyma.15G055900, Glyma.15G058800, Glyma.15G064300, Glyma.15G064400, Glyma.15G064600, Glyma.15G068700, Glyma.15G072800, Glyma.15G075900, Glyma.15G076500, Glyma.15G089300, Glyma.15G089800, Glyma.15G091300, Glyma.15G091700, Glyma.15G095900, Glyma.15G096700, Glyma.15G101000,
Glyma.15G107000, Glyma.15G108300, Glyma.15G109200, Glyma.15G110500, Glyma.15G112100, Glyma.15G114100, Glyma.15G116500, Glyma.15G121800, Glyma.15G124700, Glyma.15G126300, Glyma.15G130100, Glyma.15G131500, Glyma.15G131700, Glyma.15G134200, Glyma.15G134500, Glyma.15G136800, Glyma.15G143900, Glyma.15G149000, Glyma.15G151400, Glyma.15G157400, Glyma.15G157900, Glyma.15G158000, Glyma.15G158100, Glyma.15G160700, Glyma.15G161000,
Glyma.15G162200, Glyma.15G166200, Glyma.15G169800, Glyma.15G171100, Glyma.15G178100, Glyma.15G185300, Glyma.15G192000, Glyma.15G192500, Glyma.15G193200, Glyma.15G194500, Glyma.15G199500, Glyma.15G203000, Glyma.15G203100, Glyma.15G216300, Glyma.15G216600, Glyma.15G221500, Glyma.15G222200, Glyma.15G223600, Glyma.15G224900, Glyma.15G225100, Glyma.15G226900, Glyma.15G228900, Glyma.15G231000, Glyma.15G238300, Glyma.15G243000,
Glyma.15G245000, Glyma.15G246400, Glyma.15G249500, Glyma.15G251100, Glyma.15G252300, Glyma.15G252900, Glyma.15G254900, Glyma.15G255400, Glyma.15G260300, Glyma.15G262300, Glyma.15G268500, Glyma.16G002600, Glyma.16G006600, Glyma.16G012800, Glyma.16G014800, Glyma.16G016100, Glyma.16G017400, Glyma.16G021900, Glyma.16G024000, Glyma.16G024200, Glyma.16G027400, Glyma.16G030400, Glyma.16G031300, Glyma.16G034400, Glyma.16G040900,
Glyma.16G041000, Glyma.16G041300, Glyma.16G043200, Glyma.16G050300, Glyma.16G053100, Glyma.16G053700, Glyma.16G054100, Glyma.16G054300, Glyma.16G056300, Glyma.16G056600, Glyma.16G062500, Glyma.16G064600, Glyma.16G068000, Glyma.16G068700, Glyma.16G071700, Glyma.16G074200, Glyma.16G077700, Glyma.16G080700, Glyma.16G082000, Glyma.16G082100, Glyma.16G088200, Glyma.16G094300, Glyma.16G101100, Glyma.16G102400, Glyma.16G102900,
Glyma.16G103100, Glyma.16G104400, Glyma.16G104500, Glyma.16G106700, Glyma.16G109600, Glyma.16G112300, Glyma.16G117500, Glyma.16G124100, Glyma.16G138400, Glyma.16G140200, Glyma.16G140300, Glyma.16G141900, Glyma.16G147200, Glyma.16G148800, Glyma.16G152400, Glyma.16G156000, Glyma.16G160800, Glyma.16G165000, Glyma.16G167100, Glyma.16G167200, Glyma.16G168500, Glyma.16G178500, Glyma.16G178800, Glyma.16G178900, Glyma.16G180000,
Glyma.16G185900, Glyma.16G199000, Glyma.16G207400, Glyma.16G214700, Glyma.16G215800, Glyma.16G218400, Glyma.16G218700, Glyma.16G221300, Glyma.16G221500, Glyma.17G000300, Glyma.17G001600, Glyma.17G003100, Glyma.17G004800, Glyma.17G005000, Glyma.17G008500, Glyma.17G011400, Glyma.17G017700, Glyma.17G020300, Glyma.17G021600, Glyma.17G021700, Glyma.17G022400, Glyma.17G034400, Glyma.17G036200, Glyma.17G037000, Glyma.17G038000,
Glyma.17G044500, Glyma.17G048700, Glyma.17G051900, Glyma.17G053500, Glyma.17G054700, Glyma.17G059100, Glyma.17G062500, Glyma.17G065300, Glyma.17G068600, Glyma.17G070400, Glyma.17G078700, Glyma.17G079700, Glyma.17G083200, Glyma.17G085400, Glyma.17G086200, Glyma.17G089300, Glyma.17G089500, Glyma.17G090000, Glyma.17G091500, Glyma.17G091700, Glyma.17G093600, Glyma.17G095000, Glyma.17G101500, Glyma.17G101600, Glyma.17G104800,
Glyma.17G108500, Glyma.17G109200, Glyma.17G114100, Glyma.17G116500, Glyma.17G116800, Glyma.17G117000, Glyma.17G119200, Glyma.17G120000, Glyma.17G122200, Glyma.17G123200, Glyma.17G124300, Glyma.17G126100, Glyma.17G126800, Glyma.17G128600, Glyma.17G135500, Glyma.17G138600, Glyma.17G139900, Glyma.17G141700, Glyma.17G143700, Glyma.17G148400, Glyma.17G155900, Glyma.17G157900, Glyma.17G160800, Glyma.17G162000, Glyma.17G163600,
Glyma.17G169600, Glyma.17G170000, Glyma.17G170300, Glyma.17G174600, Glyma.17G177200, Glyma.17G178800, Glyma.17G179800, Glyma.17G181100, Glyma.17G187900, Glyma.17G190100, Glyma.17G191100, Glyma.17G194900, Glyma.17G198900, Glyma.17G201000, Glyma.17G202100, Glyma.17G204100, Glyma.17G206600, Glyma.17G208500, Glyma.17G212300, Glyma.17G214000, Glyma.17G215200, Glyma.17G222400, Glyma.17G223900, Glyma.17G225800, Glyma.17G227300,
Glyma.17G228300, Glyma.17G229500, Glyma.17G231000, Glyma.17G231300, Glyma.17G239800, Glyma.17G241300, Glyma.17G245500, Glyma.17G246800, Glyma.17G247100, Glyma.17G248400, Glyma.17G249200, Glyma.17G255000, Glyma.17G256100, Glyma.17G257000, Glyma.18G000300, Glyma.18G006600, Glyma.18G006800, Glyma.18G008700, Glyma.18G009500, Glyma.18G010800, Glyma.18G013300, Glyma.18G015600, Glyma.18G015900, Glyma.18G017300, Glyma.18G019700,
Glyma.18G020900, Glyma.18G023500, Glyma.18G026600, Glyma.18G026900, Glyma.18G028400, Glyma.18G028900, Glyma.18G029400, Glyma.18G035000, Glyma.18G035800, Glyma.18G036300, Glyma.18G037100, Glyma.18G041400, Glyma.18G042200, Glyma.18G051500, Glyma.18G056700, Glyma.18G057100, Glyma.18G059500, Glyma.18G060900, Glyma.18G061100, Glyma.18G062900, Glyma.18G063000, Glyma.18G066200, Glyma.18G066900, Glyma.18G069800, Glyma.18G069900,
Glyma.18G071900, Glyma.18G072700, Glyma.18G077600, Glyma.18G081000, Glyma.18G081900, Glyma.18G082000, Glyma.18G084900, Glyma.18G089500, Glyma.18G089800, Glyma.18G092000, Glyma.18G096900, Glyma.18G098000, Glyma.18G098900, Glyma.18G108100, Glyma.18G108500, Glyma.18G109800, Glyma.18G119100, Glyma.18G120600, Glyma.18G126000, Glyma.18G127300, Glyma.18G127800, Glyma.18G129700, Glyma.18G130600, Glyma.18G133600, Glyma.18G134900,
Glyma.18G140400, Glyma.18G142400, Glyma.18G147600, Glyma.18G152400, Glyma.18G154700, Glyma.18G159300, Glyma.18G163700, Glyma.18G166800, Glyma.18G171200, Glyma.18G173800, Glyma.18G174200, Glyma.18G175700, Glyma.18G176900, Glyma.18G181200, Glyma.18G185300, Glyma.18G190900, Glyma.18G194400, Glyma.18G199300, Glyma.18G201500, Glyma.18G204500, Glyma.18G204600, Glyma.18G206200, Glyma.18G207400, Glyma.18G210800, Glyma.18G213200,
Glyma.18G216800, Glyma.18G222200, Glyma.18G223100, Glyma.18G225900, Glyma.18G226500, Glyma.18G226800, Glyma.18G228300, Glyma.18G228600, Glyma.18G229100, Glyma.18G231300, Glyma.18G233200, Glyma.18G233300, Glyma.18G234100, Glyma.18G234200, Glyma.18G240400, Glyma.18G244000, Glyma.18G246600, Glyma.18G255100, Glyma.18G257100, Glyma.18G260800, Glyma.18G261300, Glyma.18G271600, Glyma.18G273600, Glyma.18G282600, Glyma.18G285500,
Glyma.18G286300, Glyma.18G293300, Glyma.18G294000, Glyma.18G298600, Glyma.18G298700, Glyma.18G299800, Glyma.18G300500, Glyma.19G001000, Glyma.19G003800, Glyma.19G006400, Glyma.19G007900, Glyma.19G021100, Glyma.19G021700, Glyma.19G022600, Glyma.19G026300, Glyma.19G028500, Glyma.19G030700, Glyma.19G033000, Glyma.19G033500, Glyma.19G034100, Glyma.19G035200, Glyma.19G035600, Glyma.19G036600, Glyma.19G039000, Glyma.19G039500,
Glyma.19G042100, Glyma.19G044000, Glyma.19G044900, Glyma.19G050700, Glyma.19G053300, Glyma.19G063100, Glyma.19G063600, Glyma.19G067000, Glyma.19G068800, Glyma.19G070400, Glyma.19G073600, Glyma.19G080700, Glyma.19G084400, Glyma.19G088800, Glyma.19G095700, Glyma.19G096100, Glyma.19G096800, Glyma.19G097200, Glyma.19G100900, Glyma.19G103500, Glyma.19G106100, Glyma.19G111700, Glyma.19G115100, Glyma.19G115700, Glyma.19G118400,
Glyma.19G121400, Glyma.19G122000, Glyma.19G123800, Glyma.19G127100, Glyma.19G127200, Glyma.19G127500, Glyma.19G129200, Glyma.19G130100, Glyma.19G130300, Glyma.19G130600, Glyma.19G131200, Glyma.19G131700, Glyma.19G133100, Glyma.19G133900, Glyma.19G138400, Glyma.19G139100, Glyma.19G145900, Glyma.19G147900, Glyma.19G150500, Glyma.19G155500, Glyma.19G158300, Glyma.19G165700, Glyma.19G166100, Glyma.19G166500, Glyma.19G167200,
Glyma.19G169300, Glyma.19G169600, Glyma.19G177700, Glyma.19G181300, Glyma.19G183400, Glyma.19G184900, Glyma.19G185500, Glyma.19G187900, Glyma.19G190200, Glyma.19G193000, Glyma.19G193300, Glyma.19G193800, Glyma.19G196800, Glyma.19G198200, Glyma.19G200000, Glyma.19G200900, Glyma.19G204700, Glyma.19G207100, Glyma.19G211700, Glyma.19G212200, Glyma.19G212900, Glyma.19G214700, Glyma.19G214900, Glyma.19G216100, Glyma.19G219100,
Glyma.19G219900, Glyma.19G220800, Glyma.19G223300, Glyma.19G225800, Glyma.19G228100, Glyma.19G230200, Glyma.19G231000, Glyma.19G233900, Glyma.19G235400, Glyma.19G237200, Glyma.19G240700, Glyma.19G242200, Glyma.19G253100, Glyma.19G254000, Glyma.19G254900, Glyma.19G257300, Glyma.19G257700, Glyma.19G258400, Glyma.19G261500, Glyma.19G262100, Glyma.19G262400, Glyma.20G000700, Glyma.20G003900, Glyma.20G004400, Glyma.20G004600,
Glyma.20G005700, Glyma.20G008100, Glyma.20G009800, Glyma.20G015400, Glyma.20G016100, Glyma.20G017800, Glyma.20G022400, Glyma.20G022500, Glyma.20G025700, Glyma.20G030800, Glyma.20G035700, Glyma.20G035800, Glyma.20G036100, Glyma.20G038000, Glyma.20G038700, Glyma.20G038900, Glyma.20G039000, Glyma.20G039100, Glyma.20G040200, Glyma.20G046200, Glyma.20G056900, Glyma.20G065400, Glyma.20G066400, Glyma.20G069600, Glyma.20G070400,
Glyma.20G071300, Glyma.20G081400, Glyma.20G082100, Glyma.20G082700, Glyma.20G083800, Glyma.20G084100, Glyma.20G084500, Glyma.20G085600, Glyma.20G087900, Glyma.20G088200, Glyma.20G088300, Glyma.20G090400, Glyma.20G096000, Glyma.20G097800, Glyma.20G102500, Glyma.20G105900, Glyma.20G112800, Glyma.20G116100, Glyma.20G117600, Glyma.20G117800, Glyma.20G119500, Glyma.20G119700, Glyma.20G124300, Glyma.20G124400, Glyma.20G129100,
Glyma.20G133000, Glyma.20G134100, Glyma.20G134500, Glyma.20G141900, Glyma.20G144500, Glyma.20G145800, Glyma.20G148800, Glyma.20G150400, Glyma.20G152000, Glyma.20G154300, Glyma.20G155100, Glyma.20G156300, Glyma.20G156600, Glyma.20G159300, Glyma.20G159800, Glyma.20G164600, Glyma.20G168000, Glyma.20G173800, Glyma.20G175300, Glyma.20G176600, Glyma.20G176700, Glyma.20G177200, Glyma.20G177400, Glyma.20G184200, Glyma.20G188900,
Glyma.20G190400, Glyma.20G194900, Glyma.20G195200, Glyma.20G199200, Glyma.20G199900, Glyma.20G200100, Glyma.20G201300, Glyma.20G204700, Glyma.20G206600, Glyma.20G208100, Glyma.20G208300, Glyma.20G208400, Glyma.20G209200, Glyma.20G210300, Glyma.20G215600, Glyma.20G217200, Glyma.20G217400, Glyma.20G220700, Glyma.20G221100, Glyma.20G227100, Glyma.20G227900, Glyma.20G231900, Glyma.20G232000, Glyma.20G239200, Glyma.20G239600,
Glyma.20G239700, Glyma.20G242600, Glyma.20G248000, Glyma.20G248100, Glyma.20G249100, Glyma.U002500, Glyma.U002600, Glyma.U003500, Glyma.U004600, Glyma.U008300, Glyma.U008800, Glyma.U010300, Glyma.U011900, Glyma.U014100, Glyma.U015800, Glyma.U018500, Glyma.U018600, Glyma.U019400, Glyma.U021500, Glyma.U025200, Glyma.U025500, Glyma.U034500, Glyma.U037400, Glyma.U037800, Glyma.U041100

Regulon: Glyma.04G044900 targets
